Pathway: Other glycan degradation - Xanthomonas medicagonis
KEGG pathway xmd00511
Organism: Xanthomonas medicagonis (Prokaryotes > Bacteria > other Gammaproteobacteria > Xanthomonas)
Derived from the reference map by orthology, which does not show that the pathway is active here.
Only part of this genome's gene assignments is listed here.
Class: Metabolism > Glycan biosynthesis and metabolism

[Genes]
galA (AB3X07_04315): (GenBank) beta-galactosidase GalA [K01190; EC 3.2.1.23]
AB3X07_06940: glycoside hydrolase family 2 protein [K01192; EC 3.2.1.25]
AB3X07_08360: glycoside hydrolase family 30 beta sandwich domain-containing protein [K01201; EC 3.2.1.45]
AB3X07_06955: alpha-L-fucosidase [K01206; EC 3.2.1.51]
AB3X07_15945: alpha-L-fucosidase [K01206; EC 3.2.1.51]
AB3X07_06780: N(4)-(beta-N-acetylglucosaminyl)-L-asparaginase [K01444; EC 3.5.1.26]
AB3X07_06945: family 20 glycosylhydrolase [K12373; EC 3.2.1.52]
AB3X07_12410: glycoside hydrolase N-terminal domain-containing protein [K15923; EC 3.2.1.51]
